# Fructose and mannose metabolism - Thermosphaera chiliense
KEGG pathway tcs00051
Organism: Thermosphaera chiliense (Prokaryotes > Archaea > Thermoproteota > Thermosphaera)
Projected from a reference pathway through KEGG orthologs, so not all of it need apply to this organism.
Only part of this genome's gene assignments is listed here.
Class: Metabolism > Carbohydrate metabolism

Reactions:
* D-Mannose 1-phosphate => GDP-mannose. GTP + D-Mannose 1-phosphate <=> Diphosphate + GDP-mannose (R00885, EC 2.7.7.13). Catalysed by mannose-1-phosphate guanylyltransferase: IMZ38_03845, IMZ38_05280.
* D-Glyceraldehyde 3-phosphate <=> Glycerone phosphate (R01015, EC 5.3.1.1). Catalysed by triosephosphate isomerase (TIM): IMZ38_01345.
* GDP-mannose => 2-(alpha-D-Mannosyl)-3-phosphoglycerate. GDP-mannose + 3-Phospho-D-glycerate <=> GDP + 2-(alpha-D-Mannosyl)-3-phosphoglycerate (R05768, EC 2.4.1.217). Catalysed by mannosyl-3-phosphoglycerate synthase: mpgS (IMZ38_06980).
